Protein homeostasis > ubiquitin-proteasome system > membrane-associated protein degradation > ER-associated protein degradation (ERAD) > substrate extraction
Setaria viridis, MapMan bin assignment (PLAZA 5.0)

Identifier: 19.2.4.2.2
Parent bin: Protein homeostasis > ubiquitin-proteasome system > membrane-associated protein degradation > ER-associated protein degradation (ERAD)
Child terms with annotated genes: Protein homeostasis > ubiquitin-proteasome system > membrane-associated protein degradation > ER-associated protein degradation (ERAD) > substrate extraction > substrate-to-CDC48 bridging factor (PUX1) (1); Protein homeostasis > ubiquitin-proteasome system > membrane-associated protein degradation > ER-associated protein degradation (ERAD) > substrate extraction > membrane protein retrotranslocase (DFM1) (2)

Protein homeostasis > ubiquitin-proteasome system > membrane-associated protein degradation > ER-associated protein degradation (ERAD) > substrate extraction > substrate-to-CDC48 bridging factor (PUX1) (1):
LOC117865712

Protein homeostasis > ubiquitin-proteasome system > membrane-associated protein degradation > ER-associated protein degradation (ERAD) > substrate extraction > membrane protein retrotranslocase (DFM1) (2):
LOC117836766, LOC117850687
